Methylglyoxal degradation in Acinetobacter indicus CIP 110367

Class: Secondary metabolite metabolism. Proteins placed by automatic annotation (unreviewed entries).

Sub-pathway: (R)-lactate from methylglyoxal
Step 1 of 2: lactoylglutathione lyase (EC 4.4.1.5). Genes: P253_00441 (V2ULR1)
  (R)-S-lactoylglutathione = methylglyoxal + glutathione [RHEA:19069]
Step 2 of 2: hydroxyacylglutathione hydrolase (EC 3.1.2.6). Genes: gloB (P253_00532, V2UM47)
  an S-(2-hydroxyacyl)glutathione + H2O = a 2-hydroxy carboxylate + glutathione + H(+) [RHEA:21864]
